Molybdopterin biosynthesis in Tenacibaculum maritimum NCIMB 2154

Class: Cofactor biosynthesis. Proteins placed by automatic annotation (unreviewed entries).

Member: molybdopterin molybdotransferase (EC 2.10.1.1). Genes: moeA (MARIT_0109, A0A2H1E5J1)
  adenylyl-molybdopterin + molybdate = Mo-molybdopterin + AMP + H(+) [RHEA:35047]
Other members. Genes: moaC (MARIT_0108, A0A2H1E5S8), moaD (MARIT_2968, A0A2H1ED40)
